Pathway: Photosynthesis - antenna proteins - Chondrus crispus (carragheen)
KEGG pathway ccp00196
Organism: Chondrus crispus (carragheen) (Eukaryotes > Plants > Red algae > Florideophyceae)
Projected from a reference pathway through KEGG orthologs, so not all of it need apply to this organism.
Class: Metabolism > Energy metabolism

The chlorophyll-binding subunits of photosystems I and II are internal antenna light-harvesting proteins of oxygenic photosynthesis. The antenna proteins that exist in phycobilisomes in cyanobacteria and light-harvesting chlorophyll protein complexes in green plants act as peripheral antenna systems, enabling more efficient absorption of light energy.

Genes:
  cpcB (CHC_1090): phycocyanin, beta chain [K02285]
  cpcA (CHC_1095): phycocyanin, alpha chain [K02284]
  CHC_T00007011001: light-harvesting complex I chlorophyll a/b binding protein 1 [K08907]
  CHC_T00007661001: light-harvesting complex I chlorophyll a/b binding protein 1 [K08907]
  CHC_T00008505001: light-harvesting complex I chlorophyll a/b binding protein 1 [K08907]
  CHC_T00009040001: phycobilisome core linker protein [K02094]
  CHC_T00009105001: light-harvesting complex I chlorophyll a/b binding protein 1 [K08907]
  CHC_T00009149001: putative phycocyanobilin Cys-84 alpha-C-phycocyanin lyase, CpcE subunit [K02288; EC 4.4.1.32]

Related pathways:
  Photosynthesis
